KEGG_TRANSLATION_INITIATION_FACTOR_3_SUBUNIT_H
Populus trichocarpa, PlantGSEA

translation initiation factor 3 subunit H

Genes (2):
Potri.002G233500, Potri.014G147100
